# Protein biosynthesis > aminoacyl-tRNA synthetase activities > phenylalanine-tRNA ligase heterodimer > subunit beta

Organism: Lactuca sativa
Source: MapMan bin assignment (PLAZA 5.0)

Genes assigned to this bin (1):
- Lsat_1_v5_gn_1_11920

Identifier: 17.2.16.2
Parent bin: Protein biosynthesis > aminoacyl-tRNA synthetase activities > phenylalanine-tRNA ligase heterodimer
